Drug metabolism - other enzymes in Gardnerella swidsinskii
Subsystem of 2792979.8 (emmamglass/bacterialvaginosis_interactions), a genome-scale metabolic model of Gardnerella swidsinskii. It holds 6 reactions and 5 genes.
The model file names no subsystems; reactions are grouped by the subsystem or pathway that their identifiers have in BiGG, VMH, KEGG or MetaCyc, so a group may be only a fragment of its pathway.
Identifiers like gva:HMPREF0424_1133 are KEGG genes, often of other species, which seem to stand in for this genome's matching genes.

reaction | equation | compartment | EC | gene rule | PMID
rxn11766_c: 6-Methylthiopurine 5'-Monophosphate Ribonucleotide:Diphosphate Phospho-D-Ribosyltransferase | 6-Methylmercaptopurine + PRPP ⇌ 6-Methylthioinosine-5'-monophosphate + PPi + H+ | cytosol | 2.4.2.8 | gva:HMPREF0424_1133 | -
rxn11765_c: 6-Thioinosine 5'-Monophosphate:Diphosphate Phospho-D-Ribosyltransferase | Mercaptopurine + PRPP ⇌ 6-Thioinosine 5'-monophosphate + PPi + H+ | cytosol | 2.4.2.8 | gva:HMPREF0424_1133 | -
rxn11768_c: 6-thioinosine 5'-monophosphate:NAD+ oxidoreductase | H2O + NAD + 6-Thioinosine 5'-monophosphate ⇌ 6-Thioxanthine 5'-monophosphate + NADH + H+ | cytosol | 1.1.1.205 | gva:HMPREF0424_0814 or gva:HMPREF0424_1082 | -
rxn11772_c: 6-Thioxanthine 5'-Monophosphate:L-Glutamine Amido-Ligase (Amp-Forming) | H2O + ATP + L-Glutamine + 6-Thioxanthine 5'-monophosphate ⇌ 6-Thioguanosine monophosphate + PPi + AMP + L-Glutamate + 3 H+ | cytosol | 6.3.5.2 | gva:HMPREF0424_0626 | -
rxn11773_c: 6-Thioguanosine Monophosphate:Diphosphate Phospho-D-Ribosyltransferase | Thioguanine + PRPP ⇌ 6-Thioguanosine monophosphate + PPi + H+ | cytosol | 2.4.2.8 | gva:HMPREF0424_1133 | -
rxn11757_c: 5-fluorouridine:phosphate alpha-D-ribosyltransferase | 5-FU + Ribose 1-phosphate → 5-Fluorouridine + Phosphate | cytosol | 2.4.2.3 | atm:ANT_25940 | -